A KEGG organism pathway
Organism: Streptococcus koreensis (Prokaryotes > Bacteria > Bacilli > Streptococcus)
Derived from the reference map by orthology, which does not show that the pathway is active here.

[Reactions]
- Malonyl-CoA + Acyl-carrier protein => Malonyl-[acyl-carrier protein]. Malonyl-CoA + Acyl-carrier protein <=> CoA + Malonyl-[acyl-carrier protein] (R01626, EC 2.3.1.39). Catalysed by [acyl-carrier-protein] S-malonyltransferase: fabD (D7D50_00865).
- Apo-[acyl-carrier protein] => Acyl-carrier protein. CoA + Apo-[acyl-carrier protein] <=> Adenosine 3',5'-bisphosphate + Acyl-carrier protein (R01625, EC 2.7.8.7). Catalysed by holo-[acyl-carrier protein] synthase: D7D50_05250.

[Compounds on the reference map, across all species]
Acetyl-CoA; D-Glucose; Malonyl-CoA; Acyl-carrier protein; alpha,alpha-Trehalose; Malonyl-[acyl-carrier protein]; Long-chain acyl-CoA; Apo-[acyl-carrier protein]; Long-chain acyl-[acyl-carrier protein]; Very-long-chain acyl-CoA; Glucose monomycolate; Very-long-chain alpha-carboxyacyl-CoA; Long-chain 3-oxoacyl-[acyl-carrier protein]; Long-chain (3R)-3-hydroxyacyl-[acyl-carrier protein]; Long-chain trans-2-enoyl-[acyl-carrier protein]; Very-long-chain acyl-[acyl-carrier protein]; Very-long-chain 3-oxoacyl-[acyl-carrier protein]; Very-long-chain (3R)-3-hydroxyacyl-[acyl-carrier protein]; Very-long-chain trans-2-enoyl-[acyl-carrier protein]; Ultra-long-chain mono-unsaturated acyl-[acyl-carrier protein]; Ultra-long-chain mono-unsaturated 3-oxo-fatty acyl-[acyl-carrier protein]; Ultra-long-chain mono-unsaturated (3R)-3-hydroxyacyl-[acyl-carrier protein]; Ultra-long-chain mono-unsaturated trans-2-enoyl-[acyl-carrier protein]; Ultra-long-chain di-unsaturated acyl-[acyl-carrier protein]; Ultra-long-chain di-unsaturated 3-oxo-fatty acyl-[acyl-carrier protein]; Ultra-long-chain di-unsaturated (3R)-3-hydroxyacyl-[acyl-carrier protein]; Ultra-long-chain di-unsaturated trans-2-enoyl-[acyl-carrier protein]; Meromycolic acid; Meromycoloyl-[acp Pks13]; Trehalose mycolic-beta-ketoester; Trehalose monomycolate; Trehalose dimycolate; Mycolic acid; mAGP

The pathway described above: Mycolic acid biosynthesis - Streptococcus koreensis
KEGG pathway ski00074
Class: Metabolism > Lipid metabolism

Mycolic acids are alpha-alkyl, beta-hydroxy long-chain fatty acids, which are essential components of the cell walls of mycobacteria and related bacteria such as Nocardia and Rhodococcus. The structures of mycolic acids are composed of a meromycolic chain and an alpha-branch. Functional groups and carbon chain lengths vary depending on the genus, species and strain levels of bacteria. Corynebacteria also synthesize mycolic acids, called corynomycolic acids, which are shorter and less modified than mycobacterial mycolic acids. In mycobacteria, the biosynthetic pathway starts with de novo synthesis and elongation of fatty acids by FAS I and FAS II, respectively. FAS II products undergo further elongation, desaturation and modification to produce meromycolic acids, while carboxylation of very-long-chain acyl-CoA further elongated by FAS I yields carboxyacyl-CoA (alpha-branch). Mycolic beta-ketoester formed by condensation of the activated meromycolic chain and the carboxylated acyl chain, upon reduction, leads to the mature mycolate, TMM (trehalose monomycolate). Mycolyltransferase (Ag85) then catalyzes the transfer of a mycolate from TMM to the cell wall arabinogalactan and to other TMMs to form mAGP and TDM (trehalose dimycolate), respectively.

[Related pathways]
- Fatty acid biosynthesis; Starch and sucrose metabolism
